AMP biosynthesis via de novo pathway in Flagellimonas eckloniae

Class: Purine metabolism. Proteins placed by automatic annotation (unreviewed entries).

Sub-pathway: AMP from IMP
Step 1 of 2: adenylosuccinate synthase (EC 6.3.4.4). Genes: purA (AAY42_00575, A0A0Q0WTB6)
  IMP + L-aspartate + GTP = N(6)-(1,2-dicarboxyethyl)-AMP + GDP + phosphate + 2 H(+) [RHEA:15753]
Step 2 of 2: adenylosuccinate lyase (EC 4.3.2.2). Genes: AAY42_02090 (A0A0Q0XCH3)
  N(6)-(1,2-dicarboxyethyl)-AMP = fumarate + AMP [RHEA:16853]
  (2S)-2-[5-amino-1-(5-phospho-beta-D-ribosyl)imidazole-4-carboxamido]succinate = 5-amino-1-(5-phospho-beta-D-ribosyl)imidazole-4-carboxamide + fumarate [RHEA:23920]
